L-tryptophan biosynthesis

Organism: Zea mays M162W
Source: MaizeGDB_E2P2_M162W E2P2 pathway table (computationally predicted pathway/genome database)

Identifier: TRPSYN-PWY
Pathway class: L-tryptophan Biosynthesis
Linked pathways: L-serine -> L-serine biosynthesis I; L-glutamine -> L-glutamine biosynthesis I; 5-phospho-α-D-ribose 1-diphosphate -> PRPP biosynthesis
Evidence in the reference record: experimental

Summary (from the reference record of this pathway):
Tryptophan is an essential amino acid. It is synthesized by plants and microbes. The tryptophan biosynthesis pathway in plants is essentially the same as it occurs in microbes[PMID 7640526]. The primary role of the pathway in microbes is to supply tryptophan for protein biosynthesis. In contrast, plants also use the pathway to provide precursors for the synthesis of plant hormone auxin and plant secondary metabolites including glucosinolates and alkaloids. Like its counterpart in microbes, the plant enzyme, anthranilate synthase, catalyzing the first step of the pathway is feed-back regulated by the end product tryptophan[PMID 7972519]. Interestingly, naturally occurring feedback-insensitive anthranilate synthase has been reported in a few plants[PMID 9625706, 16989878]. Expression of the Arabidopsis anthranilate synthase genes is induced by wounding and pathogen infection[PMID 8400875]. The pathway occurs in the chloroplast[PMID 7890741].

Reactions in order:
1. chorismate + L-glutamine => H+ + anthranilate + L-glutamate + pyruvate (EC 4.1.3.27; ANTHRANSYN-RXN)
   enzyme: anthranilate synthase, encoded by Zm00033ab012520, Zm00033ab046440, Zm00033ab058130, Zm00033ab066450, Zm00033ab084620, Zm00033ab118250, Zm00033ab223870, Zm00033ab245710, Zm00033ab418820, Zm00033ab449620
2. anthranilate + 5-phospho-α-D-ribose 1-diphosphate => N-(5-phosphoribosyl)-anthranilate + diphosphate (EC 2.4.2.18; PRTRANS-RXN)
   enzyme: anthranilate phosphoribosyltransferase, encoded by Zm00033ab426730
3. N-(5-phosphoribosyl)-anthranilate => 1-(2-carboxyphenylamino)-1-deoxy-D-ribulose 5-phosphate (EC 5.3.1.24; PRAISOM-RXN)
   enzyme: phosphoribosylanthranilate isomerase, encoded by Zm00033ab216260, Zm00033ab298790
4. H+ + 1-(2-carboxyphenylamino)-1-deoxy-D-ribulose 5-phosphate => (1S,2R)-1-C-(indol-3-yl)glycerol 3-phosphate + CO2 + H2O (EC 4.1.1.48; IGPSYN-RXN)
   enzyme: indole-3-glycerol-phosphate synthase, encoded by Zm00033ab173040, Zm00033ab327900, Zm00033ab438430, Zm00033ab449840, Zm00033ab449850
5. (1S,2R)-1-C-(indol-3-yl)glycerol 3-phosphate => indole + D-glyceraldehyde 3-phosphate (EC 4.1.2.8; RXN0-2381)
   enzyme: indole-3-glycerol-phosphate lyase, encoded by Zm00033ab063970, Zm00033ab063980, Zm00033ab175160, Zm00033ab319420
6. L-serine + indole => L-tryptophan + H2O (EC 4.2.1.122; RXN0-2382)
   no enzyme is linked to this step in the database

Genes (22): Zm00033ab012520, Zm00033ab046440, Zm00033ab058130, Zm00033ab066450, Zm00033ab084620, Zm00033ab118250, Zm00033ab223870, Zm00033ab245710, Zm00033ab418820, Zm00033ab449620, Zm00033ab426730, Zm00033ab216260, Zm00033ab298790, Zm00033ab173040, Zm00033ab327900, Zm00033ab438430, Zm00033ab449840, Zm00033ab449850, Zm00033ab063970, Zm00033ab063980, Zm00033ab175160, Zm00033ab319420
